Multi-process regulation > circadian clock system > regulatory protein (TIC)
Zea mays, MapMan bin assignment (MapMan store resource 537)

Identifier: 27.1.7
Parent bin: Multi-process regulation > circadian clock system

Genes assigned to this bin (2):
- LOC100381721 (uncharacterized LOC100381721)
- LOC100502414 (uncharacterized LOC100502414)
